Alternate Carbon Metabolism in Roseovarius halotolerans CECT 8110
Subsystem of EMBL GEMs Roseovarius halotolerans CECT 8110, a genome-scale metabolic model of Roseovarius halotolerans CECT 8110. It holds 72 reactions and 69 genes.
The model file names no subsystems; reactions are grouped by the subsystem or pathway that their identifiers have in BiGG, VMH, KEGG or MetaCyc, so a group may be only a fragment of its pathway.

reaction | equation | compartment | EC | gene rule | PMID
2-dehydro-D-gluconate reductase (NADH) | H+ + NADH + 2-Dehydro-D-gluconate → D-Gluconate + NAD+ | cytosol | - | WP_085817184.1 | -
5-dehydro-D-gluconate reductase | 5-Dehydro-D-gluconate + H+ + NADPH ⇌ D-Gluconate + NADP+ | cytosol | 1.1.1.69 | WP_085818841.1 | -
2-dehydro-D-gluconate reductase (NADPH) | H+ + NADPH + 2-Dehydro-D-gluconate → D-Gluconate + NADP+ | cytosol | 1.1.1.215 | WP_085817184.1 | -
Arabinose-5-phosphate isomerase | D-Ribulose 5-phosphate ⇌ D-Arabinose 5-phosphate | cytosol | 5.3.1.13 | WP_085818633.1 | -
N-acetylmuramate 6-phosphate hydrolase | N-acetylmuramate 6-phosphate + H2O → N-Acetyl-D-glucosamine 6-phosphate + D-Lactate | cytosol | 4.2.1.126 | - | -
Alcohol dehydrogenase (glycerol) | D-Glyceraldehyde + H+ + NADH ⇌ Glycerol + NAD+ | cytosol | 1.1.1.72 | WP_085817306.1 or WP_085818399.1 | -
Glycerol kinase | ATP + Glycerol → ADP + Glycerol 3-phosphate + H+ | cytosol | 2.7.1.30 | WP_085815902.1 | -
Glycerol-3-phosphate dehydrogenase (NADP) | Glycerol 3-phosphate + NADP+ ⇌ Dihydroxyacetone phosphate + H+ + NADPH | cytosol | 1.1.1.94 | WP_085817583.1 | -
Alcohol dehydrogenase (butanol) | NAD+ + Butanol ⇌ Butanal + H+ + NADH | cytosol | 1.1.1, 1.1.1.- | WP_085818399.1 or WP_085818780.1 | -
Aldehyde dehydrogenase (butanal, NAD) | Butanal + H2O + NAD+ → Butyrate (n-C4:0) + 2 H+ + NADH | cytosol | - | WP_085817420.1 | -
Aldehyde dehydrogenase (propanal, NADP) | H2O + NADP+ + Propanal → 2 H+ + NADPH + Propionate (n-C3:0) | cytosol | - | WP_085816145.1 | -
Acetate-CoA ligase (ADP-forming) | ATP + CoA + Propionate (n-C3:0) → ADP + Phosphate + Propanoyl-CoA | cytosol | 6.2.1.13 | WP_085816233.1 | -
2-methylcitrate synthase | H2O + Oxaloacetate + Propanoyl-CoA → 2-Methylcitrate + CoA + H+ | cytosol | 2.3.3.5 | - | -
2-methylcitrate dehydratase | 2-Methylcitrate → Cis-2-Methylaconitate + H2O | cytosol | 4.2.1.79 | - | -
2-methylisocitrate dehydratase | Cis-2-Methylaconitate + H2O ⇌ Methylisocitrate | cytosol | 4.2.1.99 | WP_085816367.1 or WP_085817400.1 | -
Methylisocitrate lyase | Methylisocitrate ⇌ Pyruvate + Succinate | cytosol | 4.1.3.30 | WP_085816276.1 or WP_085817402.1 | -
3-oxoacid CoA-transferase (Succinyl-CoA: 3-methylbutanoate) | Succinyl-CoA + 3-Methylbutanoic acid ⇌ Succinate + Isovaleryl-CoA | cytosol | - | WP_085817202.1 | -
4-methyl-2-oxopentaoate dehydrogenase (ferredoxin) | 4-Methyl-2-oxopentanoate + CoA + Ferredoxin (oxidized form 4:2) ⇌ CO2 + H+ + Isovaleryl-CoA + Ferredoxin (reduced form 4:2) | cytosol | - | - | -
Propanoyl-CoA: succinate CoA-transferase | Propanoyl-CoA + Succinate → Propionate (n-C3:0) + Succinyl-CoA | cytosol | 2.8.3.1 | WP_085817202.1 | -
Propionate kinase | ADP + Propanoyl phosphate ⇌ ATP + Propionate (n-C3:0) | cytosol | 2.7.2.15 | WP_085817283.1 | -
Methylmalonyl-CoA mutase | Succinyl-CoA → (S)-Methylmalonyl-CoA | cytosol | - | WP_085818178.1 | -
Methylmalonyl-CoA epimerase | (R)-Methylmalonyl-CoA ⇌ (S)-Methylmalonyl-CoA | cytosol | 5.1.99.1 | WP_085817514.1 or WP_085818424.1 | -
Methylmalonyl-CoA mutase | Succinyl-CoA → (R)-Methylmalonyl-CoA | cytosol | 5.4.99.2 | WP_085818178.1 or (WP_085818460.1 and WP_085819026.1) | -
Phosphate acetyltransferase | Phosphate + Propanoyl-CoA → CoA + Propanoyl phosphate | cytosol | 2.3.1.8 | WP_085818957.1 | -
L-fucose isomerase | D Arabinose ⇌ D-Ribulose | cytosol | 5.3.1.3 | WP_085817656.1 | -
Arginine deiminase | L-Arginine + H2O → L-Citrulline + Ammonium | cytosol | 3.5.3.6 | WP_085818068.1 | -
3,5-cyclic-nucleotide phosphodiesterase | H2O + Cyclic diguanosine monophosphate → H+ + 5-Phosphoguanylyl(3->5)guanosine | cytosol | - | WP_085816707.1 or WP_085816791.1 or WP_085816873.1 or WP_085816925.1 or WP_085817358.1 | -
2,4-dihydroxyhept-2-ene-1,7-dioic acid aldolase | 2,4-Dihydroxyhept-2-enedioate → Pyruvate + Succinic semialdehyde | cytosol | 4.1.2.52 | WP_085817373.1 | -
D(-)-tartrate dehydratase | D-tartrate → H2O + Oxaloacetate | cytosol | 4.2.1.81 | WP_085816228.1 | -
Fatty acid oxidation (Butanoyl-CoA ) | Butanoyl-CoA + FAD + H2O + NAD+ → Acetoacetyl-CoA + FADH2 + H+ + NADH | cytosol | - | WP_085817203.1 and WP_085817205.1 | -
Formyl-CoA Transferase | Formyl-CoA + Oxalate ⇌ Formate + Oxalyl-CoA | cytosol | 2.8.3.16 | WP_085818915.1 | -
Fructose-1-phosphate kinase | ATP + D-Fructose 1-phosphate → ADP + D-Fructose 1,6-bisphosphate + H+ | cytosol | 2.7.1.56 | - | -
Hexokinase (D-fructose:ATP) | ATP + D-Fructose → ADP + D-Fructose 6-phosphate + H+ | cytosol | 2.7.1.4 | WP_085819001.1 | -
Mannose-6-phosphate isomerase | D-Mannose 6-phosphate ⇌ D-Fructose 6-phosphate | cytosol | 5.3.1.8 | WP_076705622.1 | -
Hydroxypyruvate isomerase | Hydroxypyruvate ⇌ 2-Hydroxy-3-oxopropanoate | cytosol | 5.3.1.22 | WP_085818980.1 | -
Tartronate semialdehyde reductase | 2-Hydroxy-3-oxopropanoate + H+ + NADH ⇌ (R)-Glycerate + NAD+ | cytosol | 1.1.1.60 | WP_085816112.1 or WP_085818928.1 | -
Hydroxypyruvate reductase (NADH) | H+ + Hydroxypyruvate + NADH → (R)-Glycerate + NAD+ | cytosol | 1.1.1.81 | WP_085817184.1 or WP_085817479.1 or WP_085818375.1 or WP_085818673.1 | -
Hydroxypyruvate reductase (NADPH) | H+ + Hydroxypyruvate + NADPH → (R)-Glycerate + NADP+ | cytosol | 1.1.1.81 | WP_085817184.1 or WP_085818673.1 | -
Lactaldehyde dehydrogenase | H2O + L-Lactaldehyde + NAD+ → 2 H+ + L-Lactate + NADH | cytosol | 1.2.1.22 | WP_085816145.1 or WP_085817306.1 or WP_085817420.1 or WP_085818780.1 | -
Lacaldehyde reductase (S-propane-1,2-diol forming) | H+ + L-Lactaldehyde + NADH ⇌ (S)-Propane-1,2-diol + NAD+ | cytosol | 1.1.1.77 | - | -
Malate decarboxylating oxidoreductase (decarboxylating) | D-Malate + NAD+ → CO2 + NADH + Pyruvate | cytosol | 1.1.1.83 | WP_085816091.1 | -
Phenylacetate-CoA ligase | ATP + CoA + Phenylacetic acid → AMP + Phenylacetyl-CoA + Diphosphate | cytosol | 6.2.1.30 | WP_085817524.1 | -
Ring 1,2-phenylacetyl-CoA epoxidase (NADPH) | H+ + NADPH + O2 + Phenylacetyl-CoA → H2O + NADP+ + Ring 1,2-epoxyphenylacetyl-CoA | cytosol | - | - | -
Ring 1,2-epoxyphenylacetyl-CoA isomerase (oxepin-CoA forming) | Ring 1,2-epoxyphenylacetyl-CoA ⇌ 2-oxepin-2(3H)-ylideneacetyl-CoA | cytosol | - | WP_085816477.1 | -
Oxepin-CoA hydrolase/ 3-oxo-5,6-dehydrosuberyl-CoA semialdehyde dehydrogenase (NADP+) | 2-oxepin-2(3H)-ylideneacetyl-CoA + 2 H2O + NADP+ → 3-oxo-5,6-dehydrosuberyl-CoA + 2 H+ + NADPH | cytosol | - | - | -
3-oxo-5,6-dehydrosuberyl-CoA thiolase | 3-oxo-5,6-dehydrosuberyl-CoA + CoA → 2,3-dehydroadipyl-CoA + Acetyl-CoA | cytosol | 2.3.1.223 | WP_085816477.1 and WP_085818778.1 | -
2,3-dehydroadipyl-CoA hydratase | 2,3-dehydroadipyl-CoA + H2O ⇌ (3S)-3-Hydroxyadipyl-CoA | cytosol | 4.2.1.17 | WP_085817203.1 or WP_085818776.1 | -
3-hydroxyadipyl-CoA dehydrogenase (NAD+) | (3S)-3-Hydroxyadipyl-CoA + NAD+ ⇌ H+ + NADH + 3-Oxoadipyl-CoA | cytosol | 1.1.1.35 | - | -
Phosphoglycolate phosphatase | 2-Phosphoglycolate + H2O → Glycolate + Phosphate | cytosol | 3.1.3.18 | WP_085817954.1 or WP_085819133.1 | -
Glycolate oxidase | Glycolate + Ubiquinone-8 → Glyoxylate + Ubiquinol-8 | cytosol | - | (WP_085818972.1 and WP_085818973.1) or (WP_085818971.1 and WP_085818972.1 and WP_085818973.1) | -
Glycolate oxidase | Glycolate + Menaquinone 8 → Glyoxylate + Menaquinol 8 | cytosol | - | (WP_085818972.1 and WP_085818973.1) or (WP_085818971.1 and WP_085818972.1 and WP_085818973.1) | -
Glycolate oxidase | 2-Demethylmenaquinone 8 + Glycolate → 2-Demethylmenaquinol 8 + Glyoxylate | cytosol | - | (WP_085818972.1 and WP_085818973.1) or (WP_085818971.1 and WP_085818972.1 and WP_085818973.1) | -
Phosphoglucomutase | D-Glucose 1-phosphate ⇌ D-Glucose 6-phosphate | cytosol | 5.4.2.5 | - | -
Phosphomannomutase | D-Mannose 1-phosphate ⇌ D-Mannose 6-phosphate | cytosol | 5.4.2.8 | WP_085817270.1 | -
Mannose 6-phosphate phosphatase | H2O + D-Mannose 6-phosphate → D-Mannose + Phosphate | cytosol | - | WP_085816629.1 | -
Phosphopentomutase | Alpha-D-Ribose 1-phosphate ⇌ Alpha-D-Ribose 5-phosphate | cytosol | 5.4.2, 5.4.2.2, 5.4.2.7 | WP_085818309.1 | -
Phosphopentomutase 2 (deoxyribose) | 2-Deoxy-D-ribose 1-phosphate ⇌ 2-Deoxy-D-ribose 5-phosphate | cytosol | 5.4.2.7 | WP_085818309.1 | -
Deoxyribose-phosphate aldolase | 2-Deoxy-D-ribose 5-phosphate → Acetaldehyde + Glyceraldehyde 3-phosphate | cytosol | 4.1.2.4 | WP_085817833.1 | -
Aldehyde dehydrogenase (acetaldehyde, NAD) | Acetaldehyde + H2O + NAD+ → Acetate + 2 H+ + NADH | cytosol | 1.2.1.5 | WP_085816003.1 or WP_085816145.1 or WP_085817420.1 | -
Aldehyde dehydrogenase (acetaldehyde, NADP) | Acetaldehyde + H2O + NADP+ → Acetate + 2 H+ + NADPH | cytosol | 1.2.1.5 | WP_085816092.1 or WP_085816145.1 | -
Ribokinase | ATP + D-Ribose → ADP + H+ + Alpha-D-Ribose 5-phosphate | cytosol | 2.7.1.15 | - | -
L(+)-tartrate dehydratase | L-tartrate → H2O + Oxaloacetate | cytosol | 4.2.1.32 | WP_085816011.1 and WP_085816012.1 | -
Trehalose-phosphatase | H2O + Alpha,alpha'-Trehalose 6-phosphate → Phosphate + Trehalose | cytosol | 3.1.3.12 | WP_085817283.1 | -
Alpha,alpha-trehalase | H2O + Trehalose → 2 D-Glucose | cytosol | 3.2.1.28 | - | -
UDPglucose 4-epimerase | UDPglucose ⇌ UDPgalactose | cytosol | 5.1.3.2 | WP_085815945.1 or WP_085816100.1 or WP_085817695.1 or WP_085817724.1 | -
L-xylulokinase | ATP + L-Xylulose → ADP + H+ + L-Xylulose 5-phosphate | cytosol | 2.7.1.53 | - | -
L-xylulose 5-phosphate 3-epimerase | L-Xylulose 5-phosphate → L-Ribulose 5-phosphate | cytosol | 5.1.3.22 | - | -
L-ribulose-phosphate 4-epimerase | L-Ribulose 5-phosphate ⇌ D-Xylulose 5-phosphate | cytosol | 5.1.3.4 | WP_085819152.1 | -
Gamma-glutamyl-gamma aminobutyric acid dehydrogenase | Gamma-glutamyl-gamma-butyraldehyde + H2O + NADP+ ⇌ Gamma-glutamyl-gamma aminobutyric acid + 2 H+ + NADPH | cytosol | 1.2.1.- | WP_085817420.1 | -
Gamma-glutamyl-gamma-aminobutyric acid hydrolase | Gamma-glutamyl-gamma aminobutyric acid + H2O → 4-Aminobutanoate + L-Glutamate | cytosol | 3.5.1.94 | WP_085818274.1 | -
Gamma glutamyl putrescine synthase | ATP + L-Glutamate + Putrescine → ADP + Gamma-glutamyl-putrescine + H+ + Phosphate | cytosol | 6.3.1.11 | WP_085818024.1 | -
Gamma glutamyl putrescine oxidase | Gamma-glutamyl-putrescine + H2O + O2 → Gamma-glutamyl-gamma-butyraldehyde + Hydrogen peroxide + Ammonium | cytosol | - | WP_085818025.1 | -

Genes: WP_085817184.1, WP_085818841.1, WP_085818633.1, WP_085816233.1, WP_085817306.1, WP_085818399.1, WP_085818780.1, WP_085816003.1, WP_085816145.1, WP_085817420.1, WP_085816092.1, WP_085817656.1, WP_085818068.1, WP_085816707.1, WP_085816791.1, WP_085816873.1, WP_085816925.1, WP_085817358.1, WP_085817203.1, WP_085818776.1, WP_085817373.1, WP_085817833.1, WP_085816228.1, WP_085817205.1, WP_085818915.1, WP_085817583.1, WP_085818274.1, WP_085818025.1, WP_085818024.1, WP_085818972.1, WP_085818973.1, WP_085818971.1, WP_085815902.1, WP_085819001.1, WP_085818980.1, WP_085817479.1, WP_085818375.1, WP_085818673.1, WP_085816091.1, WP_076705622.1, WP_085816276.1, WP_085817402.1, WP_085816367.1, WP_085817400.1, WP_085817514.1, WP_085818424.1, WP_085818178.1, WP_085818460.1, WP_085819026.1, WP_085816629.1, WP_085817202.1, WP_085816477.1, WP_085818778.1, WP_085817524.1, WP_085817954.1, WP_085819133.1, WP_085817270.1, WP_085817283.1, WP_085818309.1, WP_085818957.1, WP_085819152.1, WP_085816011.1, WP_085816012.1, WP_085816112.1, WP_085818928.1, WP_085815945.1, WP_085816100.1, WP_085817695.1, WP_085817724.1